L-tryptophan degradation via pyruvate pathway in Rhodobacter capsulatus SB 1003

Class: Amino-acid degradation. Proteins placed by automatic annotation (unreviewed entries).

Sub-pathway: indole and pyruvate from L-tryptophan
Step 1 of 1: tryptophanase (EC 4.1.99.1). Genes: tnaA (RCAP_rcc02309, D5AL49)
  L-tryptophan + H2O = indole + pyruvate + NH4(+) [RHEA:19553]
